Organism: Dialister hominis. Proteins placed by automatic annotation (unreviewed entries).

Sub-pathway: UDP-alpha-D-glucuronate from UDP-alpha-D-glucose
Step 1 of 1: UDP-glucose 6-dehydrogenase (EC 1.1.1.22). Genes: ugd_2 (Dia5BBH33_18240, A0A8D4UVY2), ugd_1 (Dia5BBH33_17300, A0A8D5A6T3)
  UDP-alpha-D-glucose + 2 NAD(+) + H2O = UDP-alpha-D-glucuronate + 2 NADH + 3 H(+) [RHEA:23596]

Pathway: UDP-alpha-D-glucuronate biosynthesis (nucleotide-sugar biosynthesis) in Dialister hominis.
